Lysine degradation - Brucella canis ATCC 23365
KEGG pathway bcs00310
Organism: Brucella canis ATCC 23365 (Prokaryotes > Bacteria > Alphaproteobacteria > Brucella)
The steps and any description are KEGG's general ones. This genome's genes are matched to them by orthology.
Class: Metabolism > Amino acid metabolism

[Reactions]
* 5-Oxopentanoate <=> Glutarate. 5-Oxopentanoate + NAD+ + H2O <=> Glutarate + NADH + H+ (R02401, EC 1.2.1.20). Catalysed by succinate-semialdehyde dehydrogenase / glutarate-semialdehyde dehydrogenase: BCAN_A1683, BCAN_B0402, BCAN_B1099.
* (S)-2-Hydroxyglutarate => 2-Oxoglutarate. (S)-2-Hydroxyglutarate + Quinone <=> 2-Oxoglutarate + Hydroquinone (R12217, EC 1.1.5.13). Catalysed by (S)-2-hydroxyglutarate dehydrogenase: BCAN_B1025.
* Glutarate => Glutaryl-CoA. Glutarate + Succinyl-CoA <=> Glutaryl-CoA + Succinate (R13035, EC 2.8.3.-). Catalysed by glutaryl-CoA transferase: BCAN_A1102, BCAN_B0225.
* Glutaryl-CoA => Crotonoyl-CoA. Glutaryl-CoA + Electron-transferring flavoprotein <=> Crotonoyl-CoA + Reduced electron-transferring flavoprotein + CO2 (R02488, EC 1.3.8.6). Catalysed by glutaryl-CoA dehydrogenase: acdA (BCAN_A1103).
* Crotonoyl-CoA => (S)-3-Hydroxybutanoyl-CoA. (S)-3-Hydroxybutanoyl-CoA <=> Crotonoyl-CoA + H2O (R03026, EC 4.2.1.17). Catalysed by enoyl-CoA hydratase: BCAN_A2226, BCAN_B0223, BCAN_B1110; 3-hydroxyacyl-CoA dehydrogenase / enoyl-CoA hydratase / 3-hydroxybutyryl-CoA epimerase: fadJ (BCAN_B0807).
* (S)-3-Hydroxybutanoyl-CoA <=> Acetoacetyl-CoA. (S)-3-Hydroxybutanoyl-CoA + NAD+ <=> Acetoacetyl-CoA + NADH + H+ (R01975, EC 1.1.1.35). Catalysed by 3-hydroxyacyl-CoA dehydrogenase / enoyl-CoA hydratase / 3-hydroxybutyryl-CoA epimerase: fadJ.
* Acetoacetyl-CoA => Acetyl-CoA. 2 Acetyl-CoA <=> CoA + Acetoacetyl-CoA (R00238, EC 2.3.1.9). Catalysed by acetyl-CoA C-acetyltransferase: BCAN_A1810, BCAN_B0450, BCAN_B0808.
* D-Lysine <=> 6-Amino-2-oxohexanoate (R13034). Catalysed by D-lysine oxidase: BCAN_B0630.
* Delta1-Piperideine-2-carboxylate => L-Pipecolate. L-Pipecolate + NADP+ <=> Delta1-Piperideine-2-carboxylate + NADPH + H+ (R02203, EC 1.5.1.21). Catalysed by delta1-piperideine-2-carboxylate reductase: mdh (BCAN_B0242).
* L-Pipecolate => (S)-2,3,4,5-Tetrahydropyridine-2-carboxylate. (S)-2,3,4,5-Tetrahydropyridine-2-carboxylate <=> L-Pipecolate (R08414). Catalysed by L-pipecolate oxidase: BCAN_B0924.
* L-2-Aminoadipate 6-semialdehyde <=> L-2-Aminoadipate (R13037). Catalysed by L-aminoadipate-semialdehyde dehydrogenase: BCAN_B0927.
* [Dihydrolipoyllysine-residue succinyltransferase] S-glutaryldihydrolipoyllysine => Glutaryl-CoA. Glutaryl-CoA + Enzyme N6-(dihydrolipoyl)lysine <=> CoA + [Dihydrolipoyllysine-residue succinyltransferase] S-glutaryldihydrolipoyllysine (R02571, EC 2.3.1.61). Catalysed by 2-oxoglutarate dehydrogenase E2 component (dihydrolipoamide succinyltransferase): sucB (BCAN_A1966).
* Enzyme N6-(dihydrolipoyl)lysine => Enzyme N6-(lipoyl)lysine. Enzyme N6-(dihydrolipoyl)lysine + NAD+ <=> Enzyme N6-(lipoyl)lysine + NADH + H+ (R07618, EC 1.8.1.4). Catalysed by dihydrolipoyl dehydrogenase: lpdA (BCAN_A1145), lpdA (BCAN_A1962), lpdA (BCAN_B0525).
* D-Lysine <=> 6-Amino-2-oxohexanoate. D-Lysine + 2-Oxo acid <=> 6-Amino-2-oxohexanoate + D-Amino acid (R02851, EC 2.6.1.21). Catalysed by D-alanine transaminase: dat (BCAN_B0954).
* 4-Trimethylammoniobutanal => 4-Trimethylammoniobutanoate. 4-Trimethylammoniobutanal + NAD+ + H2O <=> 4-Trimethylammoniobutanoate + NADH + H+ (R03283, EC 1.2.1.3). Catalysed by aldehyde dehydrogenase (NAD+): BCAN_B0673, aldA (BCAN_B1034).
